A KEGG organism pathway
Organism: Dyadobacter chenwenxiniae (Prokaryotes > Bacteria > Bacteroidota > Dyadobacter)
Projected from a reference pathway through KEGG orthologs, so not all of it need apply to this organism.

Reaction sequence 1 (genes listed for only part of it):
1. Malonyl-[acyl-carrier protein] => Malonyl-[acp] methyl ester. Reaction R09543. No gene is listed for this step.
2. Malonyl-[acp] methyl ester => 3-Ketoglutaryl-[acp] methyl ester. Malonyl-[acp] methyl ester + Malonyl-[acyl-carrier protein] <=> 3-Ketoglutaryl-[acp] methyl ester + CO2 + Acyl-carrier protein (R10115, EC 2.3.1.179, 2.3.1.41). Catalysed by 3-oxoacyl-[acyl-carrier-protein] synthase I: MUK70_03090, MUK70_03115, MUK70_03130, MUK70_30755; 3-oxoacyl-[acyl-carrier-protein] synthase II: fabF (MUK70_22980), fabF (MUK70_28680).
3. 3-Ketoglutaryl-[acp] methyl ester => 3-Hydroxyglutaryl-[acp] methyl ester. 3-Ketoglutaryl-[acp] methyl ester + NADPH + H+ <=> 3-Hydroxyglutaryl-[acp] methyl ester + NADP+ (R10116, EC 1.1.1.100). Catalysed by 3-oxoacyl-[acyl-carrier protein] reductase: fabG (MUK70_03085), MUK70_03530, MUK70_04710, MUK70_14360, MUK70_19355, MUK70_21415, MUK70_27585, fabG (MUK70_30085).
4. 3-Hydroxyglutaryl-[acp] methyl ester => Enoylglutaryl-[acp] methyl ester. 3-Hydroxyglutaryl-[acp] methyl ester <=> Enoylglutaryl-[acp] methyl ester + H2O (R10117, EC 4.2.1.59). Catalysed by 3-hydroxyacyl-[acyl-carrier-protein] dehydratase: MUK70_03150.
5. Enoylglutaryl-[acp] methyl ester => Glutaryl-[acp] methyl ester. Enoylglutaryl-[acp] methyl ester + NADPH + H+ <=> Glutaryl-[acp] methyl ester + NADP+ (R10118, EC 1.3.1.10). Catalysed by enoyl-[acyl-carrier protein] reductase I: MUK70_24320.
6. Glutaryl-[acp] methyl ester => 3-Ketopimeloyl-[acp] methyl ester. Glutaryl-[acp] methyl ester + Malonyl-[acyl-carrier protein] <=> 3-Ketopimeloyl-[acp] methyl ester + CO2 + Acyl-carrier protein (R10119, EC 2.3.1.179, 2.3.1.41). Catalysed by 3-oxoacyl-[acyl-carrier-protein] synthase I: MUK70_03090, MUK70_03115, MUK70_03130, MUK70_30755; 3-oxoacyl-[acyl-carrier-protein] synthase II: fabF.
7. 3-Ketopimeloyl-[acp] methyl ester => 3-Hydroxypimeloyl-[acp] methyl ester. 3-Ketopimeloyl-[acp] methyl ester + NADPH + H+ <=> 3-Hydroxypimeloyl-[acp] methyl ester + NADP+ (R10120, EC 1.1.1.100). Catalysed by 3-oxoacyl-[acyl-carrier protein] reductase: fabG, MUK70_03530, MUK70_04710, MUK70_14360, MUK70_19355, MUK70_21415, MUK70_27585.
8. 3-Hydroxypimeloyl-[acp] methyl ester => Enoylpimeloyl-[acp] methyl ester. 3-Hydroxypimeloyl-[acp] methyl ester <=> Enoylpimeloyl-[acp] methyl ester + H2O (R10121, EC 4.2.1.59). Catalysed by 3-hydroxyacyl-[acyl-carrier-protein] dehydratase: MUK70_03150.
9. Enoylpimeloyl-[acp] methyl ester => Pimeloyl-[acyl-carrier protein] methyl ester. Enoylpimeloyl-[acp] methyl ester + NADPH + H+ <=> Pimeloyl-[acyl-carrier protein] methyl ester + NADP+ (R10122, EC 1.3.1.10). Catalysed by enoyl-[acyl-carrier protein] reductase I: MUK70_24320.
10. Pimeloyl-[acyl-carrier protein] methyl ester => Pimeloyl-[acyl-carrier protein]. Reaction R09725. No gene is listed for this step.

Further reactions:
Pimeloyl-[acyl-carrier protein] => 8-Amino-7-oxononanoate. Pimeloyl-[acyl-carrier protein] + L-Alanine <=> 8-Amino-7-oxononanoate + Acyl-carrier protein + CO2 (R10124, EC 2.3.1.47). Catalysed by 8-amino-7-oxononanoate synthase: MUK70_23095.
Pimeloyl-CoA => 8-Amino-7-oxononanoate. Pimeloyl-CoA + L-Alanine <=> 8-Amino-7-oxononanoate + CoA + CO2 (R03210, EC 2.3.1.47). Catalysed by 8-amino-7-oxononanoate synthase: MUK70_23095.
Biotin => Biotinyl-5'-AMP. ATP + Biotin <=> Diphosphate + Biotinyl-5'-AMP (R01074, EC 6.3.4.15). Catalysed by BirA family transcriptional regulator, biotin operon repressor / biotin---[acetyl-CoA-carboxylase] ligase: MUK70_16545.
Biotinyl-5'-AMP => Holo-[carboxylase]. Biotinyl-5'-AMP + Apo-[carboxylase] <=> AMP + Holo-[carboxylase] (R05145, EC 6.3.4.15). Catalysed by BirA family transcriptional regulator, biotin operon repressor / biotin---[acetyl-CoA-carboxylase] ligase: MUK70_16545.

Name of this pathway: Biotin metabolism - Dyadobacter chenwenxiniae
KEGG pathway dcn00780
Class: Metabolism > Metabolism of cofactors and vitamins
